EMBL GEMs Neomegalonema perideroedes DSM 15528: Amino acids and related molecules
Organism: Neomegalonema perideroedes DSM 15528
6 reactions and 3 genes.
The model file names no subsystems; reactions are grouped by the subsystem or pathway that their identifiers have in BiGG, VMH, KEGG or MetaCyc, so a group may be only a fragment of its pathway.

reaction | equation | compartment | EC | gene rule | PMID
DHAD3: Dihydroxy acid dehydratase  2 3 dihydroxy 3 methylpentanoate | (R)-2,3-Dihydroxy-3-methylpentanoate => H2O + R 2 Oxo 3 methylpentanoate | cytosol | - | WP_018633918.1 | -
ILEDHr: Isoleucine dehydrogenase | H2O + L-Isoleucine + NAD+ <=> H+ + NADH + Ammonium + R 2 Oxo 3 methylpentanoate | cytosol | 1.4.1.20, 1.4.1.9 | - | -
HSTPTr: Histidinol phosphate transaminase | L-Glutamate + 3-(Imidazol-4-yl)-2-oxopropyl phosphate => 2-Oxoglutarate + H+ + L-Histidinol phosphate | cytosol | 2.6.1.9 | WP_018631689.1 | -
METSR_R1: L methionine R oxide reductase  trdrd | Reduced thioredoxin + L methionine R oxide => H2O + L-Methionine + Oxidized thioredoxin | cytosol | - | - | -
METSR_S1: L methionine S oxide reductase  trdrd | Reduced thioredoxin + L Methionine S oxide => H2O + L-Methionine + Oxidized thioredoxin | cytosol | 1.8.4.13, 1.8.4.14 | - | -
OCBT_1: Ornithine carbamoyltransferase | Carbamoyl phosphate + L Ornithine <=> L-Citrulline + H+ + Phosphate | cytosol | 2.1.3.3 | WP_018632190.1 | -

Genes: WP_018633918.1, WP_018631689.1, WP_018632190.1